Organism: Nocardioides marmorisolisilvae. Proteins placed by automatic annotation (unreviewed entries).

Sub-pathway: (S)-dihydroorotate from bicarbonate
Step 1 of 3: carbamoyl-phosphate synthase (glutamine-hydrolyzing) (EC 6.3.5.5); glutaminase (EC 3.5.1.2). Genes: carA (EFL95_09420, A0A3N0DUC0)
  hydrogencarbonate + L-glutamine + 2 ATP + H2O = carbamoyl phosphate + L-glutamate + 2 ADP + phosphate + 2 H(+) [RHEA:18633]
  L-glutamine + H2O = L-glutamate + NH4(+) [RHEA:15889]
Step 1 of 3: carbamoyl-phosphate synthase (glutamine-hydrolyzing) (EC 6.3.5.5); carbamoyl-phosphate synthase (ammonia) (EC 6.3.4.16). Genes: carB (EFL95_09425, A0A3N0DUF7)
  hydrogencarbonate + L-glutamine + 2 ATP + H2O = carbamoyl phosphate + L-glutamate + 2 ADP + phosphate + 2 H(+) [RHEA:18633]
  hydrogencarbonate + NH4(+) + 2 ATP = carbamoyl phosphate + 2 ADP + phosphate + 2 H(+) [RHEA:18029]
Step 2 of 3: aspartate carbamoyltransferase (EC 2.1.3.2). Genes: pyrB (EFL95_09405, A0A3N0DUR4)
  carbamoyl phosphate + L-aspartate = N-carbamoyl-L-aspartate + phosphate + H(+) [RHEA:20013]
Step 3 of 3: dihydroorotase (EC 3.5.2.3). Genes: pyrC (EFL95_09410, A0A3N0DUC1)
  (S)-dihydroorotate + H2O = N-carbamoyl-L-aspartate + H(+) [RHEA:24296]

Sub-pathway: orotate from (S)-dihydroorotate (quinone route)
Step 1 of 1: dihydroorotate dehydrogenase (quinone) (EC 1.3.5.2). Genes: pyrD (EFL95_09430, A0A3N0DUM2)
  (S)-dihydroorotate + a quinone = orotate + a quinol [RHEA:30187]

Sub-pathway: UMP from orotate
Step 1 of 2: orotate phosphoribosyltransferase (EC 2.4.2.10). Genes: pyrE (EFL95_02730, A0A3N0E0B4)
  orotidine 5'-phosphate + diphosphate = orotate + 5-phospho-alpha-D-ribose 1-diphosphate [RHEA:10380]
Step 2 of 2: orotidine-5'-phosphate decarboxylase (EC 4.1.1.23). Genes: pyrF (EFL95_09435, A0A3N0DUD4)
  orotidine 5'-phosphate + H(+) = UMP + CO2 [RHEA:11596]

Pathway: UMP biosynthesis via de novo pathway (pyrimidine metabolism) in Nocardioides marmorisolisilvae.
